# LOC103331690 targets

Organism: Prunus mume
Source: PlantRegMap
Method: promoter scan with the factor's binding motif, no further support

Genes with the motif in their promoter (183):
LOC103326428, LOC103323366, LOC103342311, LOC103333358, LOC103324438, LOC103332879, LOC103332825, LOC107880986, LOC103323893, LOC103326708, LOC107880279, LOC103335741, LOC103329041, LOC103323868, LOC103323591, LOC103326677, LOC103323777, LOC103320948, LOC103334156, LOC103343219, LOC103319776, LOC107881420, LOC103323617, LOC103319156, LOC103328100,
LOC103332928, LOC103326885, LOC103323365, LOC103340875, LOC107881836, LOC103335820, LOC103338497, LOC103341574, LOC103335698, LOC107880491, LOC103332674, LOC103338447, LOC103337802, LOC103323701, LOC103321108, LOC103321987, LOC103329677, LOC103335939, LOC103320254, LOC103333773, LOC103339822, LOC103344577, LOC103332317, LOC103323200, LOC103343530,
LOC103334771, LOC107881349, LOC103338080, LOC103324354, LOC103338324, LOC107881544, LOC103335122, LOC103335356, LOC103326472, LOC107880649, LOC103331356, LOC103334077, LOC103330276, LOC103334457, TRNAN-GUU, TRNAM-CAU, LOC107881362, LOC103329550, LOC103322795, LOC103324486, LOC107881166, LOC103341334, LOC103328482, LOC103323383, LOC103325793,
LOC103339697, LOC103323780, LOC103338282, LOC103328067, LOC103324649, LOC103326256, LOC103334267, LOC103323728, LOC103344609, LOC107880671, LOC103344676, LOC107881844, LOC103324529, LOC103324495, LOC103328305, LOC103329521, LOC103338561, LOC107880325, LOC103327755, LOC107881104, LOC103327027, LOC103321377, LOC103339592, LOC103335982, LOC103321584,
LOC103327142, LOC103337020, LOC103330731, LOC103339387, LOC103330054, LOC103336552, LOC103331473, LOC103344677, LOC103337095, LOC103321343, LOC103336258, LOC107880320, LOC103337127, LOC103339271, LOC103336023, LOC103334479, LOC103322247, LOC107881918, LOC103333969, LOC103322157, LOC103323664, LOC103342190, LOC107880074, LOC103320135, LOC103332418,
LOC107881367, LOC103320672, LOC107881449, LOC103335042, LOC103330599, LOC107882050, LOC103327892, LOC103320875, LOC103343716, LOC103325244, LOC103342426, LOC103328236, LOC103330482, LOC103319496, LOC103330800, LOC103327575, LOC103341606, LOC103342872, LOC103325294, LOC103330726, LOC103331594, LOC103321966, LOC103335035, LOC103324635, LOC103334996,
LOC103322925, LOC103321378, LOC103339161, LOC103320797, LOC103334934, LOC103334799, LOC103321243, LOC107880266, LOC103327095, LOC103332888, LOC103321370, LOC103321779, LOC103335016, LOC103335313, LOC103334151, LOC103329162, LOC103336537, LOC103334456, LOC103333047, LOC103321045, LOC107880089, LOC103338004, LOC107881107, LOC103338358, LOC103320255,
LOC103319683, LOC103339220, LOC103323215, LOC103338029, LOC103344281, LOC103343385, LOC103336632, LOC103324421

Product: GATA transcription factor 4
